Organism: Beta vulgaris subsp. vulgaris
Source: MapMan bin assignment (MapMan store resource 534)

Genes assigned to this bin (1):
- bv7_175120_hrxs

MapMan bin: Photosynthesis > photophosphorylation > photosystem II > photosynthetic acclimation > regulatory phosphorylation > phosphatase (PBCP)
Identifier: 1.1.1.5.1.4
Parent bin: Photosynthesis > photophosphorylation > photosystem II > photosynthetic acclimation > regulatory phosphorylation
